Methionine and cysteine metabolism in Pseudomonas putida PC2
Subsystem of AGORA2 Pseudomonas putida PC2, a genome-scale metabolic model of Pseudomonas putida PC2, version 2.01. It holds 20 reactions and 21 genes.
Reactions are grouped by the subsystem they have in other AGORA2 strains.

- 5 Methyltetrahydropteroyltri L glutamate + S-Adenosyl-L-homocysteine + H+ ⇌ S-Adenosyl-L-methionine + Tetrahydropteroyltri L glutamate in the cytoplasm. Methyltransferase (EC 2.1.1.-), encoded by Pseudomonas_putida_PC2__.RAST.CDS.2629.
- S-Adenosyl-L-homocysteine + H2O ⇌ Adenosine + L-homocysteine in the cytoplasm. Adenosylhomocysteinase (EC 3.3.1.1), encoded by Pseudomonas_putida_PC2__.RAST.CDS.5189.
- O-Acetyl-L-homoserine + Reduced thioredoxin + thiosulfate(2-) ⇌ Acetate + H+ + L-homocysteine + Sulfite + Oxidized thioredoxin in the cytoplasm. O-Acetyl-L-homoserine acetate-lyase (EC 2.5.1.49), encoded by Pseudomonas_putida_PC2__.RAST.CDS.2081 or Pseudomonas_putida_PC2__.RAST.CDS.3467.
- O-Acetyl-L-serine + Reduced thioredoxin + thiosulfate(2-) ⇌ Acetate + L-cysteine + H+ + Sulfite + Oxidized thioredoxin in the cytoplasm. cysteine synthase (Thiosulfate) (EC 2.5.1.47), encoded by Pseudomonas_putida_PC2__.RAST.CDS.1919.
- L-cysteine + H2O → Hydrogen sulfide + Ammonium + Pyruvate in the cytoplasm. Cysteine Desulfhydrase (EC 4.4.1.1), encoded by Pseudomonas_putida_PC2__.RAST.CDS.1893 or Pseudomonas_putida_PC2__.RAST.CDS.3406.
- O-Acetyl-L-homoserine + Hydrogen sulfide → Acetate + H+ + L-homocysteine in the cytoplasm. O-acetylhomoserine (thiol)-lyase (EC 2.5.1.49), encoded by Pseudomonas_putida_PC2__.RAST.CDS.2081 or Pseudomonas_putida_PC2__.RAST.CDS.3467.
- 5-Methyltetrahydrofolate + L-homocysteine ⇌ H+ + L-methionine + 5,6,7,8-Tetrahydrofolate in the cytoplasm. 5-MethyltetrahydrofolateL-homocysteine S-methyltransferase (EC 2.1.1.13), encoded by Pseudomonas_putida_PC2__.RAST.CDS.3252.
- ATP + H2O + L-methionine → S-Adenosyl-L-methionine + phosphate + Diphosphate in the cytoplasm. Methionine Adenosyltransferase (EC 2.5.1.6), encoded by Pseudomonas_putida_PC2__.RAST.CDS.5181.
- L-Methionine Sulfoxide + Reduced thioredoxin ⇌ H2O + L-methionine + Oxidized thioredoxin in the cytoplasm. L-methionine-S-oxide reductase, reversible (EC 1.8.4.13, 1.8.4.14), encoded by Pseudomonas_putida_PC2__.RAST.CDS.799.
- 5 Methyltetrahydropteroyltri L glutamate + L-homocysteine → L-methionine + Tetrahydropteroyltri L glutamate in the cytoplasm. 5 methyltetrahydropteroyltriglutamate homocysteine S methyltransferase (EC 2.1.1.14), encoded by Pseudomonas_putida_PC2__.RAST.CDS.2629.
- O-Acetyl-L-serine + Hydrogen sulfide → Acetate + L-cysteine + H+ in the cytoplasm. cysteine synthase (EC 2.5.1.47), encoded by Pseudomonas_putida_PC2__.RAST.CDS.1919 or Pseudomonas_putida_PC2__.RAST.CDS.1843.
- Hydrogen sulfide + O-Succinyl-L-homoserine → H+ + L-homocysteine + Succinate in the cytoplasm. O-succinylhomoserine lyase (H2S), irreversible (EC 4.2.99.9), encoded by Pseudomonas_putida_PC2__.RAST.CDS.2081.
- L-cystathionine + H2O → 2-Oxobutanoate + L-cysteine + Ammonium in the cytoplasm. Cystathionine G-Lyase (EC 4.4.1.1), encoded by Pseudomonas_putida_PC2__.RAST.CDS.1893.
- L-cystathionine + H2O → L-homocysteine + Ammonium + Pyruvate in the cytoplasm. cystathionine b-lyase (EC 4.4.1.8), encoded by Pseudomonas_putida_PC2__.RAST.CDS.3406.
- 1,2-Dihydroxy-5-(Methylthio)Pent-1-En-3-One + O2 → 2-keto-4-methylthiobutyrate + Formate + H+ in the cytoplasm. Acireductone Dixoygenase 1 (Homo Sapiens), encoded by Pseudomonas_putida_PC2__.RAST.CDS.4203.
- 2-keto-4-methylthiobutyrate + L-glutamate → 2-Oxoglutarate + L-methionine in the cytoplasm. 2-keto-4-methylthiobutyrate transamination (EC 2.6.1.5, 2.6.1.57), encoded by Pseudomonas_putida_PC2__.RAST.CDS.4731.
- Acetyl-CoA + L-homoserine ⇌ O-Acetyl-L-homoserine + CoA in the cytoplasm. homoserine O-trans-acetylase (EC 2.3.1.31), encoded by Pseudomonas_putida_PC2__.RAST.CDS.182.
- Phosphoadenosine phosphosulfate + Reduced thioredoxin → 2 H+ + adenosine 3,5-bismonophosphate(4-) + Sulfite + Oxidized thioredoxin in the cytoplasm. RE3009C, encoded by Pseudomonas_putida_PC2__.RAST.CDS.2292 and Pseudomonas_putida_PC2__.RAST.CDS.2292.
- Acetyl-CoA + L-serine → O-Acetyl-L-serine + CoA in the cytoplasm. Serine acetyltransferase (EC 2.3.1.30), encoded by Pseudomonas_putida_PC2__.RAST.CDS.698 or Pseudomonas_putida_PC2__.RAST.CDS.4749 or Pseudomonas_putida_PC2__.RAST.CDS.849.
- L-serine → Ammonium + Pyruvate in the cytoplasm. L-Serine Ammonia-Lyase Ec:4.3.1.17, encoded by (Pseudomonas_putida_PC2__.RAST.CDS.761 or Pseudomonas_putida_PC2__.RAST.CDS.1519 or Pseudomonas_putida_PC2__.RAST.CDS.2805) and (Pseudomonas_putida_PC2__.RAST.CDS.761 or Pseudomonas_putida_PC2__.RAST.CDS.1519 or Pseudomonas_putida_PC2__.RAST.CDS.2805).